# DNA replication - Hippocampus comes (tiger tail seahorse)
KEGG pathway hcq03030
Organism: Hippocampus comes (tiger tail seahorse) (Eukaryotes > Animals > Fishes > other Teleostei)
Genes are placed on KEGG's reference pathway by orthology. The organism may not use every step.
Class: Genetic Information Processing > Replication and repair

A complex network of interacting proteins and enzymes is required for DNA replication. Generally, DNA replication follows a multistep enzymatic pathway. At the DNA replication fork, a DNA helicase (DnaB or MCM complex) precedes the DNA synthetic machinery and unwinds the duplex parental DNA in cooperation with the SSB or RPA. On the leading strand, replication occurs continuously in a 5 to 3 direction, whereas on the lagging strand, DNA replication occurs discontinuously by synthesis and joining of short Okazaki fragments. In prokaryotes, the leading strand replication apparatus consists of a DNA polymerase (pol III core), a sliding clamp (beta), and a clamp loader (gamma delta complex). The DNA primase (DnaG) is needed to form RNA primers. Normally, during replication of the lagging-strand DNA template, an RNA primer is removed either by an RNase H or by the 5 to 3 exonuclease activity of DNA pol I, and the DNA ligase joins the Okazaki fragments. In eukaryotes, three DNA polymerases (alpha, delta, and epsilon) have been identified. DNA primase forms a permanent complex with DNA polymerase alpha. PCNA and RFC function as a clamp and a clamp loader. FEN 1 and RNase H1 remove the RNA from the Okazaki fragments and DNA ligase I joins the DNA.

## Genes
* mcm5 (109529995): DNA replication licensing factor MCM5 [K02209; EC 5.6.2.3]
* mcm7 (109515921): DNA replication licensing factor MCM7 [K02210; EC 5.6.2.3]
* mcm4 (109521226): DNA replication licensing factor MCM4 [K02212; EC 5.6.2.3]
* pola1 (109511786): DNA polymerase alpha subunit A [K02320; EC 2.7.7.7]
* 109511875: DNA polymerase alpha subunit A [K02320; EC 2.7.7.7]
* pola2 (109524423): DNA polymerase alpha subunit B [K02321]
* pole (109511643): DNA polymerase epsilon catalytic subunit A [K02324; EC 2.7.7.7]
* pole2 (109526782): DNA polymerase epsilon subunit 2 isoform X1 [K02325; EC 2.7.7.7]
* pole3 (109514459): DNA polymerase epsilon subunit 3 [K02326; EC 2.7.7.7]
* pold1 (109514851): DNA polymerase delta catalytic subunit [K02327; EC 2.7.7.7]
* pold2 (109510673): DNA polymerase delta subunit 2 isoform X1 [K02328]
* mcm2 (109510307): DNA replication licensing factor MCM2 [K02540; EC 5.6.2.3]
* mcm3 (109508125): DNA replication licensing factor MCM3 [K02541; EC 5.6.2.3]
* mcm6 (109512822): DNA replication licensing factor MCM6 [K02542; EC 5.6.2.3]
* prim1 (109528559): DNA primase small subunit [K02684; EC 2.7.7.102]
* prim2 (109516276): DNA primase large subunit [K02685]
* ssbp1 (109530069): single-stranded DNA-binding protein, mitochondrial [K03111]
* rnaseh1 (109516788): ribonuclease HI [K03469; EC 3.1.26.4]
* pold3 (109529519): DNA polymerase delta subunit 3 [K03504]
* pold4 (109521710): DNA polymerase delta subunit 4 isoform X1 [K03505]
* pole4 (109532274): DNA polymerase epsilon subunit 4 [K03506; EC 2.7.7.7]
* 109509834: flap endonuclease 1-like [K04799; EC 3.1.-.-]
* 109520519: probable flap endonuclease 1 homolog isoform X1 [K04799; EC 3.1.-.-]
* fen1 (109527872): flap endonuclease 1 [K04799; EC 3.1.-.-]
* pcna (109526612): proliferating cell nuclear antigen [K04802]
* rpa1 (109518495): replication protein A 70 kDa DNA-binding subunit isoform X1 [K07466]
* rpa2 (109513104): replication protein A 32 kDa subunit [K10739]
* rpa3 (109507704): replication protein A 14 kDa subunit [K10740]
* dna2 (109531536): DNA replication ATP-dependent helicase/nuclease Dna2 [K10742; EC 5.6.2.3, 3.1.-.-]
* rnaseh2a (109511506): ribonuclease H2 subunit A [K10743; EC 3.1.26.4]
* rnaseh2b (109530677): ribonuclease H2 subunit B [K10744]
* rnaseh2c (109515956): ribonuclease H2 subunit C [K10745]
* lig1 (109529490): DNA ligase 1 [K10747; EC 6.5.1.1, 6.5.1.6, 6.5.1.7]
* rfc1 (109519856): replication factor C subunit 1 isoform X1 [K10754]
* rfc2 (109510371): LOW QUALITY PROTEIN: replication factor C subunit 2 [K10755]
* rfc4 (109523454): replication factor C subunit 4 [K10755]
* rfc3 (109515629): replication factor C subunit 3 [K10756]
* rfc5 (109525315): replication factor C subunit 5 [K10756]
